Type II secretion/Type IV pili in Brevefilum fermentans

Genome GCF_900184705.1 (Chloroflexota); 1 of 27 orthologous groups present.

- PilF, Type IV pilus assembly pilotin PilF, contains TPR repeats (COG3063): CFX1CAM_RS09215 (WP_087862746.1, 471 aa)
Not found in this genome: EpsS (COG6003), FimT (COG4970), GspC (COG3031), GspD (COG1450), GspE (COG2804), GspF (COG1459), GspL (COG4972), GspM (COG3166), GspN (COG6001), GspO (COG1989), GspO (COG2165), GspS (COG6002), ComE (COG4796), PulJ (COG4795), PilO (COG3167), FimV (COG3170), PilA (COG4969), PilE (COG4968), PilJ (COG6004), PilT (COG2805), PilV (COG4967), PilW (COG4966), PilX (COG4726), PilY1 (COG3419), PilX2 (COG6006), PilY2 (COG6005)
